Selenocysteinyl-tRNA(Sec) biosynthesis in Octadecabacter antarcticus 307

Class: Aminoacyl-tRNA biosynthesis. Proteins placed by automatic annotation (unreviewed entries).

Sub-pathway: L-seryl-tRNA(Sec) from L-serine and tRNA(Sec)
Step 1 of 1: serine--tRNA ligase (EC 6.1.1.11). Genes: serS (OAN307_c21630, M9RD85)
  tRNA(Sec) + L-serine + ATP = L-seryl-tRNA(Sec) + AMP + diphosphate + H(+) [RHEA:42580]
  tRNA(Ser) + L-serine + ATP = L-seryl-tRNA(Ser) + AMP + diphosphate + H(+) [RHEA:12292]
